AGORA2 Rhodococcus rhodochrous ATCC 21198: Urea cycle
Organism: Rhodococcus rhodochrous ATCC 21198
6 reactions and 6 genes.

1. N-acetylglutamate synthase, EC 2.3.1.1
   Acetyl-CoA + L-glutamate → N-acetyl-L-glutamate(2-) + CoA + H+  (cytosol)
   Genes: g.214743.CDS.3150
   MetaNetX MNXR30582

2. N-acetyl-g-glutamyl-phosphate reductase, EC 1.2.1.38
   2-acetamido-5-oxopentanoate + NADP+ + phosphate ⇌ N-acetyl-L-gamma-glutamyl phosphate(3-) + H+ + NADPH  (cytosol)
   Genes: g.214743.CDS.3638
   MetaNetX MNXR571

3. L-Glutamate 5-Semialdehyde Dehydratase (Spontaneous)
   L-Glutamate 5-semialdehyde → 1-Pyrroline-5-carboxylate + H2O + H+  (cytosol)
   Rhea 28237; KEGG R03314; MetaNetX MNXR99897

4. L Citrulline N5 carbamoyldihydrolase
   L-citrulline + H2O + 2 H+ ⇌ CO2 + Ammonium + Ornithine  (cytosol)
   Genes: g.214743.CDS.648
   MetaNetX MNXR93673

5. ornithine carbamoyltransferase, EC 2.1.3.3
   Carbamoyl phosphate + Ornithine ⇌ L-citrulline + H+ + phosphate  (cytosol)
   Genes: g.214743.CDS.3070
   MetaNetX MNXR51003

6. Ornithine Decarboxylase, EC 4.1.1.17
   H+ + Ornithine → CO2 + Putrescine  (cytosol)
   Genes: g.214743.CDS.209 or g.214743.CDS.613
   Rhea 22967; KEGG R00670; MetaNetX MNXR102209

Genes: g.214743.CDS.3150, g.214743.CDS.3638, g.214743.CDS.648, g.214743.CDS.3070, g.214743.CDS.209, g.214743.CDS.613